Cysteine degradation

Organism: Eragrostis curvula
Source: Plant Reactome R-ECU-1119612; GO: L-cysteine catabolic process (GO:0019448)

Inferred computationally, by protein orthology, from the curated rice pathway; names of forms and residue numbers follow that pathway's proteins.

Part of: Amino acid catabolism

Steps (the source gives no order; links and order are inferred where one step's product is used by another):

Reaction 1: Formation of sulfite
Equation: S-sulfanylglutathione + H2O + O2 → sulfite(2-) + GSH
Compartment: mitochondrial matrix
Enzyme or catalyst: Homologues of Sulfur dioxygenase, sulfur dioxygenase activity (EC 1.13.11.18)
Where:
  GSH = glutathione
  Homologues of Sulfur dioxygenase = any of EJB05_17512, EJB05_52023
Followed by: step 2

Reaction 2: Conversion of sulfite to sulfate
Equation: H2O + sulfite(2-) + O2 → H2O2 + SO4(2-)
Compartment: mitochondrial matrix
Enzyme or catalyst: EJB05_01798, sulfite oxidase activity (EC 1.8.3.1)
Where:
  SO4(2-) = sulfate

Reaction 3: Conversion of L-Cys to L-Ala
Equation: a protein L-cysteine + L-Cys → L-Ala + a protein-S-sulfanylcysteine
Compartment: mitochondrial matrix
Enzyme or catalyst: EJB05_42663, cysteine desulfurase activity (EC 2.8.1.7)
Where:
  L-Cys = L-cysteine zwitterion
  L-Ala = L-alanine zwitterion

Reaction 4: Conversion of L-Cys to sulfide
Equation: H2O + L-Cys → NH3 + S(2-) + PYR
Compartment: peroxisomal matrix
Enzyme or catalyst: Homologues of L-cysteine desulfhydrase 2, L-cysteine desulfhydrase activity (EC 4.4.1.1)
Where:
  S(2-) = sulfide(2-)
  PYR = pyruvate
  Homologues of L-cysteine desulfhydrase 2 = any of EJB05_54084, EJB05_30960

Reaction 5: Conversion of L-Cys to sulfide
Equation: H2O + L-Cys → NH3 + PYR + S(2-)
Compartment: cytosol
Enzyme or catalyst: EJB05_54080, L-cysteine desulfhydrase activity (EC 4.4.1.1)

Reaction 6: Conversion of 3-mercaptopyruvate to pyruvate
Equation: 3MPYR + HCN → HSCN + PYR
Compartment: mitochondrial matrix
Enzyme or catalyst: EJB05_00462 [cytosol], 3-mercaptopyruvate sulfurtransferase activity (EC 2.8.1.2)
Where:
  3MPYR = 3-mercaptopyruvate
  HCN = hydrogen cyanide
  HSCN = thiocyanate

Genes (8): EJB05_00462, EJB05_01798, EJB05_17512, EJB05_30960, EJB05_42663, EJB05_52023, EJB05_54080, EJB05_54084